Solute transport > carrier-mediated transport > APC superfamily > NCS-2 family > solute transporter (NAT)
Oryza sativa Japonica Group, MapMan bin assignment (MapMan store resource 541)

Identifier: 24.2.3.3.2
Parent bin: Solute transport > carrier-mediated transport > APC superfamily > NCS-2 family

Genes assigned to this bin (11):
LOC4324758 LOC4325616 LOC4330689 LOC4333795 LOC4334620 LOC4343268 LOC4345399 LOC4345589 LOC4346706 LOC4346932 LOC4352654
